beta-Alanine metabolism - Idiomarina piscisalsi
KEGG pathway ipi00410
Organism: Idiomarina piscisalsi (Prokaryotes > Bacteria > other Gammaproteobacteria > Idiomarina)
Derived from the reference map by orthology, which does not show that the pathway is active here.
Class: Metabolism > Metabolism of other amino acids

[Reactions]
* Propenoyl-CoA <=> 3-Hydroxypropionyl-CoA. 3-Hydroxypropionyl-CoA <=> Propenoyl-CoA + H2O (R03045, EC 4.2.1.17). Catalysed by 3-hydroxyacyl-CoA dehydrogenase / enoyl-CoA hydratase / 3-hydroxybutyryl-CoA epimerase: CEW91_08340; 3-hydroxyacyl-CoA dehydrogenase / enoyl-CoA hydratase / 3-hydroxybutyryl-CoA epimerase / enoyl-CoA isomerase: CEW91_12225.
* 3-Oxopropanoate => Acetyl-CoA. 3-Oxopropanoate + CoA + NAD+ <=> Acetyl-CoA + CO2 + NADH + H+ (R00705, EC 1.2.1.18, 1.2.1.27). Catalysed by malonate-semialdehyde dehydrogenase (acetylating) / methylmalonate-semialdehyde dehydrogenase: mmsA (CEW91_07695).
* 3-Oxopropanoate => Acetyl-CoA. 3-Oxopropanoate + CoA + NADP+ <=> Acetyl-CoA + CO2 + NADPH + H+ (R00706, EC 1.2.1.18). Catalysed by malonate-semialdehyde dehydrogenase (acetylating) / methylmalonate-semialdehyde dehydrogenase: mmsA.
* beta-Alanine => Pantothenate. ATP + (R)-Pantoate + beta-Alanine <=> AMP + Diphosphate + Pantothenate (R02473, EC 6.3.2.1). Catalysed by pantoate--beta-alanine ligase: CEW91_01850.
* 3-Ureidopropionate <=> beta-Alanine. 3-Ureidopropionate + H2O <=> beta-Alanine + CO2 + Ammonia (R00905, EC 3.5.1.6). Catalysed by beta-ureidopropionase / N-carbamoyl-L-amino-acid hydrolase: CEW91_00230.
* 3-Aminopropanal => beta-Alanine. 3-Aminopropanal + NAD+ + H2O <=> beta-Alanine + NADH + H+ (R00904, EC 1.2.1.3). Catalysed by aldehyde dehydrogenase (NAD+): CEW91_03065.
* 4-Aminobutyraldehyde => 4-Aminobutanoate. 4-Aminobutyraldehyde + NAD+ + H2O <=> 4-Aminobutanoate + NADH + H+ (R02549, EC 1.2.1.3). Catalysed by aldehyde dehydrogenase (NAD+): CEW91_03065.
